Regulon: PH01000232G0180 targets
Species: Phyllostachys heterocycla
Database: PlantRegMap
Method: promoter scan with the factor's binding motif, no further support

Genes with the motif in their promoter (641):
PH01000009G0300, PH01001104G0490, PH01001174G0200, PH01003812G0060, PH01003456G0170, PH01000887G0360, PH01001050G0390, PH01000229G0570, PH01002107G0060, PH01001785G0060, PH01000433G0070, PH01000836G0630, PH01000271G0470, PH01005352G0040, PH01000036G0640, PH01000210G1280, PH01001418G0300, PH01004785G0070, PH01008201G0010, PH01000709G0160, PH01001347G0030, PH01001882G0330, PH01001128G0620, PH01002440G0130, PH01002723G0240,
PH01000359G0290, PH01001360G0240, PH01001274G0330, PH01000282G0580, PH01001227G0240, PH01000653G0680, PH01001498G0200, PH01002524G0200, PH01000478G0490, PH01001167G0450, PH01000017G0370, PH01000064G0750, PH01000407G0920, PH01002108G0260, PH01002125G0250, PH01000522G0410, PH01001636G0400, PH01000155G1460, PH01000435G0830, PH01002430G0110, PH01000872G0540, PH01001635G0290, PH01169841G0010, PH01001520G0190, PH01003138G0210,
PH01000003G0730, PH01000535G0090, PH01000068G1110, PH01000706G0160, PH01000004G1040, PH01003726G0110, PH01000607G0360, PH01000784G0060, PH01000558G0530, PH01000326G0720, PH01000272G1060, PH01000762G0700, PH01000166G0300, PH01001515G0120, PH01001773G0180, PH01001032G0370, PH01000049G2030, PH01000078G0520, PH01003120G0050, PH01001011G0400, PH01000679G0610, PH01000746G0380, PH01000268G0130, PH01000893G0520, PH01003522G0180,
PH01002143G0290, PH01003039G0070, PH01022876G0010, PH01000031G0250, PH01002677G0180, PH01000121G0220, PH01000437G0470, PH01000299G0600, PH01000480G0710, PH01006279G0060, PH01000474G0470, PH01001052G0430, PH01006618G0020, PH01003994G0140, PH01002537G0060, PH01001492G0440, PH01156052G0010, PH01005035G0040, PH01004599G0160, PH01001609G0110, PH01000795G0130, PH01003264G0010, PH01002606G0090, PH01000606G0080, PH01000410G0660,
PH01000657G0460, PH01001455G0070, PH01002755G0190, PH01001627G0500, PH01000214G1380, PH01000706G0240, PH01000398G0300, PH01000704G0630, PH01000391G0510, PH01000958G0560, PH01000097G0760, PH01005728G0040, PH01228083G0010, PH01002971G0170, PH01002792G0200, PH01003328G0020, PH01003388G0050, PH01005928G0050, PH01006350G0060, PH01000411G0640, PH01000057G2030, PH01003331G0020, PH01000794G0540, PH01003648G0100, PH01002635G0220,
PH01000003G3170, PH01000706G0180, PH01002357G0150, PH01001592G0370, PH01000950G0430, PH01002350G0160, PH01000081G2170, PH01002268G0190, PH01000071G1960, PH01004252G0100, PH01001325G0590, PH01000725G0500, PH01000142G0190, PH01002677G0010, PH01006624G0010, PH01000437G0360, PH01001840G0190, PH01000244G0210, PH01000046G0520, PH01001802G0120, PH01000042G0030, PH01005477G0050, PH01000000G2440, PH01000036G1600, PH01000273G1040,
PH01003457G0040, PH01000408G0220, PH01000407G0270, PH01001009G0710, PH01000587G0540, PH01000128G0410, PH01002910G0040, PH01000505G1060, PH01000781G0590, PH01000578G0580, PH01000678G0460, PH01000043G0500, PH01000339G0860, PH01000291G1090, PH01000190G0370, PH01000471G0020, PH01097728G0010, PH01001552G0170, PH01003283G0140, PH01003299G0250, PH01000433G0720, PH01001339G0550, PH01001167G0340, PH01000117G1170, PH01000569G0160,
PH01001371G0360, PH01001001G0330, PH01001415G0600, PH01000852G0260, PH01134604G0010, PH01000761G0640, PH01000281G1010, PH01000571G0010, PH01002449G0130, PH01004608G0120, PH01000054G1710, PH01000110G1230, PH01003908G0050, PH01000791G0860, PH01000043G1330, PH01004435G0030, PH01001580G0270, PH01002435G0160, PH01000379G0350, PH01002790G0120, PH01002799G0130, PH01000299G0450, PH01000185G0610, PH01000841G0610, PH01000722G0400,
PH01005129G0100, PH01000514G0270, PH01000573G0170, PH01000071G0470, PH01000060G0430, PH01001418G0310, PH01000056G0430, PH01001233G0370, PH01027433G0010, PH01001890G0340, PH01001147G0240, PH01003704G0210, PH01000456G0030, PH01000439G0020, PH01000052G1410, PH01000029G2070, PH01000522G0400, PH01000019G2160, PH01000024G1030, PH01000271G0310, PH01004397G0090, PH01000949G0680, PH01000098G1840, PH01000297G0230, PH01000651G0650,
PH01000440G1020, PH01000241G0070, PH01001522G0140, PH01001313G0290, PH01001383G0070, PH01000015G1480, PH01003431G0100, PH01000001G0880, PH01004096G0010, PH01000942G0680, PH01000558G0790, PH01000000G1160, PH01154100G0010, PH01003529G0220, PH01001878G0200, PH01000111G1390, PH01000232G0150, PH01000160G0460, PH01002203G0040, PH01000299G0550, PH01001889G0220, PH01001811G0140, PH01000824G0690, PH01003185G0010, PH01001308G0030,
PH01000647G0200, PH01002227G0070, PH01000512G0920, PH01002160G0270, PH01000029G1970, PH01003178G0130, PH01005612G0050, PH01000295G0760, PH01002758G0080, PH01000048G1000, PH01001272G0030, PH01000012G0660, PH01000756G0430, PH01000513G0030, PH01000476G0050, PH01000708G0050, PH01002635G0010, PH01002194G0140, PH01000367G0490, PH01000591G0890, PH01002335G0290, PH01000581G0810, PH01000379G0980, PH01000359G0260, PH01003507G0080,
PH01000226G1000, PH01002516G0230, PH01000648G0300, PH01000640G0270, PH01001409G0360, PH01004862G0050, PH01002398G0290, PH01000093G1660, PH01000120G0020, PH01000812G0370, PH01001379G0400, PH01000037G1560, PH01000496G0070, PH01001898G0100, PH01012102G0010, PH01001001G0100, PH01000542G0010, PH01001857G0210, PH01000180G0990, PH01000778G0550, PH01000132G1210, PH01000087G1550, PH01004986G0080, PH01000991G0440, PH01003690G0050,
PH01000009G0590, PH01000408G0360, PH01001115G0660, PH01005698G0070, PH01001267G0310, PH01002475G0070, PH01004112G0150, PH01002843G0090, PH01000458G0750, PH01001770G0220, PH01000411G0110, PH01000004G2210, PH01001764G0070, PH01000307G0720, PH01000150G0790, PH01000021G0020, PH01000096G0640, PH01000999G0230, PH01000734G0730, PH01002158G0240, PH01001074G0430, PH01005087G0060, PH01000033G2190, PH01002400G0130, PH01000328G0180,
PH01000974G0220, PH01001412G0300, PH01000103G0040, PH01000701G0830, PH01000196G0550, PH01000604G0860, PH01000788G0640, PH01000019G1850, PH01000464G0700, PH01002317G0070, PH01001799G0110, PH01000028G1380, PH01006249G0040, PH01002044G0330, PH01001991G0330, PH01001544G0050, PH01005317G0040, PH01000320G0980, PH01000031G2680, PH01000081G0810, PH01001750G0010, PH01003189G0030, PH01001554G0310, PH01001015G0260, PH01000305G0550,
PH01003658G0140, PH01002739G0180, PH01001607G0430, PH01273012G0010, PH01000036G0650, PH01000580G0660, PH01000461G0530, PH01000005G3720, PH01002656G0160, PH01000103G0430, PH01001513G0440, PH01000214G1070, PH01000826G0470, PH01000172G0450, PH01000871G0500, PH01000522G0230, PH01002673G0210, PH01000021G1240, PH01000046G1660, PH01002633G0060, PH01000037G0060, PH01001818G0190, PH01001548G0260, PH01000452G0690, PH01002577G0020,
PH01007000G0010, PH01003070G0060, PH01000269G0330, PH01002971G0160, PH01000009G2680, PH01000385G0650, PH01000079G0370, PH01000678G0680, PH01001329G0090, PH01001811G0360, PH01000041G1300, PH01003107G0170, PH01000158G0180, PH01000768G0220, PH01004099G0150, PH01006005G0010, PH01003202G0120, PH01000057G1990, PH01000468G0370, PH01001221G0050, PH01000520G0460, PH01001421G0210, PH01000056G0420, PH01001299G0140, PH01001655G0050,
PH01001024G0020, PH01000462G0290, PH01002322G0260, PH01002358G0160, PH01004096G0180, PH01000028G2090, PH01003096G0200, PH01001153G0050, PH01001169G0070, PH01001914G0090, PH01002225G0230, PH01000250G0260, PH01000474G0130, PH01001419G0300, PH01001360G0290, PH01000498G0340, PH01003941G0110, PH01000774G0080, PH01006426G0020, PH01000825G0150, PH01001398G0260, PH01002008G0020, PH01000677G0670, PH01000788G0580, PH01000872G0160,
PH01183435G0010, PH01001793G0050, PH01004207G0090, PH01002343G0100, PH01000432G0470, PH01001856G0110, PH01001591G0160, PH01005151G0010, PH01001205G0410, PH01004258G0120, PH01000024G1000, PH01000108G0510, PH01004107G0040, PH01000109G0110, PH01000887G0630, PH01002515G0010, PH01229771G0010, PH01000115G0880, PH01001621G0390, PH01001417G0470, PH01000272G1270, PH01002055G0160, PH01001881G0400, PH01000100G0150, PH01001326G0430,
PH01000198G0460, PH01001881G0320, PH01001986G0320, PH01004329G0080, PH01000045G1190, PH01000103G1050, PH01000209G0330, PH01071619G0010, PH01000291G0500, PH01000281G1020, PH01000188G1090, PH01004294G0010, PH01003503G0070, PH01002799G0090, PH01000027G0630, PH01000000G3700, PH01001988G0020, PH01001426G0070, PH01000575G0040, PH01001164G0590, PH01000122G0400, PH01001204G0430, PH01004121G0040, PH01000856G0030, PH01001101G0070,
PH01001248G0220, PH01001178G0330, PH01000230G0880, PH01000037G0880, PH01000188G1320, PH01003382G0110, PH01004062G0110, PH01002533G0110, PH01005959G0040, PH01000448G0710, PH01001756G0220, PH01007217G0040, PH01002311G0010, PH01002563G0120, PH01001606G0050, PH01002105G0070, PH01000133G1360, PH01005889G0050, PH01001389G0360, PH01000247G0910, PH01000578G0210, PH01000538G0850, PH01001162G0160, PH01000717G0180, PH01000903G0430,
PH01000919G0730, PH01001163G0350, PH01001785G0310, PH01002467G0170, PH01000161G0800, PH01000378G0930, PH01181552G0010, PH01000154G0130, PH01000510G0680, PH01000119G0860, PH01000855G0290, PH01000569G0700, PH01002108G0160, PH01001056G0480, PH01002276G0150, PH01000550G0740, PH01000901G0070, PH01000366G0740, PH01001262G0230, PH01003044G0080, PH01000443G0030, PH01005962G0060, PH01001041G0530, PH01001696G0270, PH01000120G1670,
PH01000630G0450, PH01001437G0220, PH01000763G0250, PH01003146G0220, PH01005277G0090, PH01001388G0390, PH01000195G0910, PH01000411G0170, PH01000158G1400, PH01000088G0940, PH01000078G0500, PH01000895G0310, PH01001018G0350, PH01001191G0580, PH01006349G0050, PH01000572G0380, PH01267597G0010, PH01000730G0520, PH01000016G2050, PH01000168G0780, PH01001945G0240, PH01000023G1920, PH01000142G0620, PH01000012G1040, PH01001990G0340,
PH01001969G0110, PH01000351G1000, PH01001573G0520, PH01001519G0340, PH01000000G6020, PH01001171G0080, PH01000639G0140, PH01001577G0390, PH01000961G0160, PH01001180G0120, PH01004528G0050, PH01274419G0010, PH01002623G0080, PH01000399G0890, PH01000000G2890, PH01003377G0130, PH01001346G0360, PH01001577G0190, PH01000765G0460, PH01000165G0160, PH01000838G0370, PH01000205G0080, PH01002230G0250, PH01001673G0110, PH01000055G1880,
PH01000120G0010, PH01003915G0040, PH01000120G1370, PH01001914G0290, PH01000083G1600, PH01001887G0080, PH01000227G1420, PH01002999G0140, PH01008333G0020, PH01001482G0430, PH01001988G0330, PH01000365G0340, PH01000111G0080, PH01007266G0020, PH01003398G0020, PH01000141G0450, PH01002521G0110, PH01000894G0550, PH01001528G0230, PH01000111G1510, PH01000149G0410, PH01000916G0030, PH01000285G0620, PH01000937G0050, PH01000000G3310,
PH01003579G0080, PH01000048G0370, PH01000010G0320, PH01001359G0510, PH01001932G0250, PH01000614G0250, PH01161271G0010, PH01000206G0220, PH01002405G0120, PH01003071G0200, PH01001678G0190, PH01002457G0030, PH01003211G0040, PH01001671G0410, PH01002478G0010, PH01000284G0460, PH01000210G0210, PH01003339G0020, PH01005150G0080, PH01002711G0110, PH01000943G0140, PH01000020G0530, PH01003168G0040, PH01000217G1020, PH01001832G0160,
PH01000287G1040, PH01002313G0150, PH01000180G1060, PH01004387G0060, PH01008117G0030, PH01001655G0480, PH01002113G0120, PH01000424G0680, PH01000633G0760, PH01000863G0730, PH01001331G0540, PH01002465G0270, PH01000097G1100, PH01002665G0130, PH01006854G0010, PH01000943G0760
